Organism: Umezawaea tangerina. Proteins placed by automatic annotation (unreviewed entries).

Sub-pathway: (S)-tetrahydrodipicolinate from L-aspartate
Step 1 of 4: aspartate kinase (EC 2.7.2.4). Genes: CLV43_101413 (A0A2T0TKF0)
  L-aspartate + ATP = 4-phospho-L-aspartate + ADP [RHEA:23776]
Step 2 of 4: aspartate-semialdehyde dehydrogenase (EC 1.2.1.11). Genes: asd (CLV43_101414, A0A2T0TKA4)
  L-aspartate 4-semialdehyde + phosphate + NADP(+) = 4-phospho-L-aspartate + NADPH + H(+) [RHEA:24284]
Step 3 of 4: 4-hydroxy-tetrahydrodipicolinate synthase (EC 4.3.3.7). Genes: dapA (CLV43_11390, A0A2T0SQL4), dapA (CLV43_104362, A0A2T0TA61)
  L-aspartate 4-semialdehyde + pyruvate = (2S,4S)-4-hydroxy-2,3,4,5-tetrahydrodipicolinate + H2O + H(+) [RHEA:34171]
Step 4 of 4: 4-hydroxy-tetrahydrodipicolinate reductase (EC 1.17.1.8). Genes: dapB (CLV43_104377, A0A2T0TA40)
  (S)-2,3,4,5-tetrahydrodipicolinate + NADP(+) + H2O = (2S,4S)-4-hydroxy-2,3,4,5-tetrahydrodipicolinate + NADPH + H(+) [RHEA:35331]
  (S)-2,3,4,5-tetrahydrodipicolinate + NAD(+) + H2O = (2S,4S)-4-hydroxy-2,3,4,5-tetrahydrodipicolinate + NADH + H(+) [RHEA:35323]

Sub-pathway: LL-2,6-diaminopimelate from (S)-tetrahydrodipicolinate (succinylase route)
Step 1 of 3: 2,3,4,5-tetrahydropyridine-2,6-dicarboxylate N-succinyltransferase (EC 2.3.1.117). Genes: dapD (CLV43_1011060, A0A2T0TMA0)
  (S)-2,3,4,5-tetrahydrodipicolinate + succinyl-CoA + H2O = (S)-2-succinylamino-6-oxoheptanedioate + CoA [RHEA:17325]

Sub-pathway: DL-2,6-diaminopimelate from LL-2,6-diaminopimelate
Step 1 of 1: diaminopimelate epimerase (EC 5.1.1.7). Genes: dapF (CLV43_12490, A0A2T0SAA7)
  (2S,6S)-2,6-diaminopimelate = meso-2,6-diaminopimelate [RHEA:15393]

Sub-pathway: L-lysine from DL-2,6-diaminopimelate
Step 1 of 1: diaminopimelate decarboxylase (EC 4.1.1.20). Genes: lysA (CLV43_11763, A0A2T0SLJ9), lysA (CLV43_10327, A0A2T0TCC8)
  meso-2,6-diaminopimelate + H(+) = L-lysine + CO2 [RHEA:15101]

Pathway: L-lysine biosynthesis via DAP pathway (amino-acid biosynthesis) in Umezawaea tangerina.
